UMP biosynthesis via de novo pathway in Hylia prasina

Class: Pyrimidine metabolism. Proteins placed by automatic annotation (unreviewed entries).

Sub-pathway: orotate from (S)-dihydroorotate (quinone route)
Step 1 of 1: dihydroorotate dehydrogenase (quinone) (EC 1.3.5.2). Genes: Dhodh (HYLPRA_R09427, A0A7K5WBD9)
  (S)-dihydroorotate + a quinone = orotate + a quinol [RHEA:30187]

Sub-pathway: UMP from orotate
Step 2 of 2: orotidine-5'-phosphate decarboxylase (EC 4.1.1.23); orotate phosphoribosyltransferase (EC 2.4.2.10). Genes: Umps (HYLPRA_R02116, A0A7K5WH18)
  orotidine 5'-phosphate + H(+) = UMP + CO2 [RHEA:11596]
  orotidine 5'-phosphate + diphosphate = orotate + 5-phospho-alpha-D-ribose 1-diphosphate [RHEA:10380]
